Oxidative phosphorylation - Pteronotus mesoamericanus (Parnell's mustached bat)
KEGG pathway ppam00190
Organism: Pteronotus mesoamericanus (Parnell's mustached bat) (Eukaryotes > Animals > Mammals > Chiroptera)
Projected from a reference pathway through KEGG orthologs, so not all of it need apply to this organism.
Class: Metabolism > Energy metabolism

## Reactions
  Succinate + Quinone => Fumarate + Hydroquinone. Quinone + Succinate <=> Hydroquinone + Fumarate (R02164, EC 1.3.5.1). Catalysed by succinate dehydrogenase (ubiquinone) flavoprotein subunit: SDHA (129074559); succinate dehydrogenase (ubiquinone) iron-sulfur subunit: SDHB (129075622); succinate dehydrogenase (ubiquinone) cytochrome b560 subunit: SDHC (129082086); succinate dehydrogenase (ubiquinone) membrane anchor subunit: SDHD (129085977).
  Ubiquinone + NADH + H+ => Ubiquinol + NAD+. Ubiquinone + NADH + H+ + 4 H+ <=> Ubiquinol + NAD+ + 4 H+ (R11945, EC 7.1.1.2). Catalysed by NADH dehydrogenase (ubiquinone) Fe-S protein 1: NDUFS1 (129080402); NADH dehydrogenase (ubiquinone) Fe-S protein 2: NDUFS2 (129082090); NADH dehydrogenase (ubiquinone) Fe-S protein 3: NDUFS3 (129081425); NADH dehydrogenase (ubiquinone) Fe-S protein 7: NDUFS7 (129080072); NADH dehydrogenase (ubiquinone) Fe-S protein 8: NDUFS8 (129068340); NADH dehydrogenase (ubiquinone) flavoprotein 1: NDUFV1 (129068534); NADH dehydrogenase (ubiquinone) flavoprotein 2: NDUFV2 (129081681).
  Ubiquinone + Succinate <=> Ubiquinol + Fumarate (R13223, EC 1.3.5.1). Catalysed by succinate dehydrogenase (ubiquinone) flavoprotein subunit: SDHA; succinate dehydrogenase (ubiquinone) iron-sulfur subunit: SDHB.

## Other genes on the map
  NDUFB7 (129061437): NADH dehydrogenase [ubiquinone] 1 beta subcomplex subunit 7 [K03963]
  NDUFA11 (129061573): NADH dehydrogenase [ubiquinone] 1 alpha subcomplex subunit 11 [K03956]
  ATP5MC3 (129061960): ATP synthase F(0) complex subunit C3, mitochondrial [K02128]
  129062202: NADH dehydrogenase (ubiquinone) 1 beta subcomplex subunit 3 [K03959]
  NDUFC1 (129062244): NADH dehydrogenase [ubiquinone] 1 subunit C1, mitochondrial [K03967]
  129062304: F-type H+-transporting ATPase subunit f [K02130]
  ATP6V1F (129062792): V-type proton ATPase subunit F [K02151]
  129062810: NADH dehydrogenase (ubiquinone) 1 alpha subcomplex subunit 4 [K03948]
  ATP6V0E2 (129062812): V-type proton ATPase subunit e 2 [K02153]
  129062822: cytochrome c [K08738]
  129062895: NADH dehydrogenase (ubiquinone) 1 alpha subcomplex subunit 4 [K03948]
  COXFA4 (129062966): cytochrome c oxidase subunit NDUFA4 [K03948]
  129063038: NADH dehydrogenase (ubiquinone) 1 beta subcomplex subunit 11 [K11351]
  129063220: ubiquinol-cytochrome c reductase subunit 7 [K00417]
  129063243: V-type H+-transporting ATPase subunit e [K02153]
  NDUFB2 (129063444): NADH dehydrogenase [ubiquinone] 1 beta subcomplex subunit 2, mitochondrial [K03958]
  ATP6V0A4 (129063486): V-type proton ATPase 116 kDa subunit a 4 [K02154]
  NDUFA5 (129063510): NADH dehydrogenase [ubiquinone] 1 alpha subcomplex subunit 5 [K03949]
  ATP5PB (129063885): ATP synthase F(0) complex subunit B1, mitochondrial [K02127]
  129064042: F-type H+-transporting ATPase subunit g [K02140]
  129064191: F-type H+-transporting ATPase subunit g [K02140]
  129064218: cytochrome c oxidase subunit 5a [K02264]
  ATP6V1E2 (129064665): V-type proton ATPase subunit E 2 [K02150]
  ATP4B (129064670): potassium-transporting ATPase subunit beta [K01543; EC 7.2.2.19]
  NDUFB11 (129065242): NADH dehydrogenase [ubiquinone] 1 beta subcomplex subunit 11, mitochondrial [K11351]
  129065327: F-type H+-transporting ATPase subunit g [K02140]
  129065349: cytochrome c oxidase subunit 7b [K02271]
  NDUFB1 (129065821): NADH dehydrogenase [ubiquinone] 1 beta subcomplex subunit 1 [K03957]
  COX7A2L (129065908): cytochrome c oxidase subunit 7a [K02270]
  ATP6V1D (129065953): V-type proton ATPase subunit D [K02149]
  129066439: ubiquinol-cytochrome c reductase subunit 8 [K00418]
  129066473: V-type H+-transporting ATPase subunit e [K02153]
  129066475: V-type H+-transporting ATPase subunit e [K02153]
  NDUFA2 (129066622): NADH dehydrogenase [ubiquinone] 1 alpha subcomplex subunit 2 [K03946]
  129067112: cytochrome c oxidase subunit 7a [K02270]
  ATP6V1G2 (129067305): V-type proton ATPase subunit G 2 isoform X1 [K02152]
  ATP6V1C2 (129067603): V-type proton ATPase subunit C 2 [K02148]
  129068180: ubiquinol-cytochrome c reductase iron-sulfur subunit [K00411; EC 7.1.1.8]
  NDUFA10 (129068255): NADH dehydrogenase [ubiquinone] 1 alpha subcomplex subunit 10, mitochondrial isoform X1 [K03954]
  TCIRG1 (129068339): V-type proton ATPase 116 kDa subunit a 3 [K02154]
  129068626: cytochrome c oxidase subunit 8 [K02273]
  129068792: heme o synthase [K02257; EC 2.5.1.141]
  NDUFS5 (129069068): NADH dehydrogenase [ubiquinone] iron-sulfur protein 5 [K03938]
  ATP6V0B (129069105): V-type proton ATPase 21 kDa proteolipid subunit c'' [K03661]
  129069210: cytochrome c oxidase subunit 6b [K02267]
  129069416: ubiquinol-cytochrome c reductase subunit 6 [K00416]
  129069629: cytochrome c oxidase assembly protein subunit 17 [K02260]
  PPA1 (129069917): inorganic pyrophosphatase [K01507; EC 3.6.1.1]
  129069924: F-type H+-transporting ATPase subunit alpha [K02132]
  129070176: cytochrome c oxidase subunit 6b [K02267]
  129070485: cytochrome c oxidase subunit 4 [K02263]
  NDUFA12 (129071413): NADH dehydrogenase [ubiquinone] 1 alpha subcomplex subunit 12 [K11352]
  129071519: cytochrome c oxidase subunit 6b [K02267]
  NDUFB4 (129071855): NADH dehydrogenase [ubiquinone] 1 beta subcomplex subunit 4 [K03960]
  NDUFS4 (129071966): NADH dehydrogenase [ubiquinone] iron-sulfur protein 4, mitochondrial [K03937]
  129072246: cytochrome c oxidase subunit 6b [K02267]
  NDUFC2 (129072781): NADH dehydrogenase [ubiquinone] 1 subunit C2 [K03968]
  129072830: F-type H+-transporting ATPase subunit g [K02140]
  ATP6V1G3 (129072869): V-type proton ATPase subunit G 3 [K02152]
  129073566: V-type H+-transporting ATPase subunit E [K02150]
  ATP6V1A (129073664): V-type proton ATPase catalytic subunit A [K02145; EC 7.1.2.2]
  129073752: F-type H+-transporting ATPase subunit delta [K02134]
  129073755: F-type H+-transporting ATPase subunit delta [K02134]
  129073794: NADH dehydrogenase (ubiquinone) 1 alpha subcomplex subunit 3 [K03947]
  ATP12A (129073808): LOW QUALITY PROTEIN: potassium-transporting ATPase alpha chain 2 [K01544; EC 7.2.2.19]
  129073965: NADH dehydrogenase (ubiquinone) 1 beta subcomplex subunit 6 [K03962]
  NDUFA9 (129074234): NADH dehydrogenase [ubiquinone] 1 alpha subcomplex subunit 9, mitochondrial [K03953]
  ATP5PO (129074314): ATP synthase subunit O, mitochondrial [K02137]
  129074346: cytochrome c oxidase subunit 7b [K02271]
  ATP6AP1 (129074371): V-type proton ATPase subunit S1 [K03662]
  NDUFS6 (129074405): NADH dehydrogenase [ubiquinone] iron-sulfur protein 6, mitochondrial [K03939]
  129074665: cytochrome c oxidase subunit 7c [K02272]
  129074723: cytochrome c oxidase subunit 6b [K02267]
  NDUFV3 (129074799): NADH dehydrogenase [ubiquinone] flavoprotein 3, mitochondrial isoform X1 [K03944]
  NDUFA13 (129075001): NADH dehydrogenase [ubiquinone] 1 alpha subcomplex subunit 13 [K11353]
  ATP6V1B2 (129075004): V-type proton ATPase subunit B, brain isoform [K02147]
  ATP6V0D1 (129075272): V-type proton ATPase subunit d 1 [K02146]
  ATP5PF (129075499): ATP synthase-coupling factor 6, mitochondrial [K02131]
  ATP5F1B (129075788): ATP synthase subunit beta, mitochondrial [K02133; EC 7.1.2.2]
  COXFA4L2 (129075808): NADH dehydrogenase [ubiquinone] 1 alpha subcomplex subunit 4-like 2 [K03948]
  129075999: NADH dehydrogenase (ubiquinone) 1 alpha subcomplex subunit 7 [K03951]
  NDUFA1 (129076111): NADH dehydrogenase [ubiquinone] 1 alpha subcomplex subunit 1 [K03945]
  NDUFB5 (129076733): NADH dehydrogenase [ubiquinone] 1 beta subcomplex subunit 5, mitochondrial [K03961]
  NDUFAB1 (129076737): acyl carrier protein, mitochondrial [K03955]
  129076751: cytochrome b-c1 complex subunit 2, mitochondrial [K00415]
  COX15 (129077103): heme a synthase [K02259; EC 1.17.99.9]
  NDUFB8 (129077119): NADH dehydrogenase [ubiquinone] 1 beta subcomplex subunit 8, mitochondrial [K03964]
  LHPP (129077242): phospholysine phosphohistidine inorganic pyrophosphate phosphatase isoform X1 [K11725; EC 3.6.1.1, 3.1.3.-]
  ATP5ME (129077657): ATP synthase subunit e, mitochondrial [K02129]
  129077717: cytochrome c oxidase subunit 7b [K02271]
  NDUFA6 (129077877): NADH dehydrogenase [ubiquinone] 1 alpha subcomplex subunit 6 [K03950]
  129077881: cytochrome c oxidase subunit 6b [K02267]
  129077999: cytochrome c oxidase subunit 6a [K02266]
  NDUFB6 (129078219): NADH dehydrogenase [ubiquinone] 1 beta subcomplex subunit 6 [K03962]
  NDUFA7 (129078572): NADH dehydrogenase [ubiquinone] 1 alpha subcomplex subunit 7 [K03951]
  129078685: LOW QUALITY PROTEIN: cytochrome b-c1 complex subunit 2, mitochondrial-like [K00415]
  ATP5F1A (129078697): ATP synthase subunit alpha, mitochondrial [K02132]
  NDUFA8 (129079300): NADH dehydrogenase [ubiquinone] 1 alpha subcomplex subunit 8 [K03952]
  ATP6V1G1 (129079326): V-type proton ATPase subunit G 1 [K02152]
  ATP5MC1 (129080120): ATP synthase F(0) complex subunit C1, mitochondrial [K02128]
  129080157: cytochrome c oxidase assembly protein subunit 11 [K02258]
  NDUFB3 (129080430): NADH dehydrogenase [ubiquinone] 1 beta subcomplex subunit 3 [K03959]
  129080483: NADH dehydrogenase (ubiquinone) 1 beta subcomplex subunit 4 [K03960]
  129080578: cytochrome c oxidase subunit 5b [K02265]
  129080666: F-type H+-transporting ATPase subunit gamma [K02136]
  ATP6V1E1 (129080989): V-type proton ATPase subunit E 1 [K02150]
  ATP6V1B1 (129081391): V-type proton ATPase subunit B, kidney isoform [K02147]
  NDUFA3 (129081580): NADH dehydrogenase [ubiquinone] 1 alpha subcomplex subunit 3 [K03947]
  129081642: ubiquinol-cytochrome c reductase subunit 10 [K00420]
  129082218: cytochrome c [K08738]
  129082512: cytochrome c oxidase subunit 6b [K02267]
  ATP4A (129083092): potassium-transporting ATPase alpha chain 1 [K01542; EC 7.2.2.19]
  129083132: cytochrome c oxidase subunit 4 [K02263]
  129083194: cytochrome c oxidase subunit 6b [K02267]
  129083211: cytochrome c oxidase subunit 7a [K02270]
  129083450: cytochrome c [K08738]
  129083505: F-type H+-transporting ATPase subunit d [K02138]
  NDUFB10 (129083592): NADH dehydrogenase [ubiquinone] 1 beta subcomplex subunit 10 [K03966]
  ATP6V0C (129083613): V-type proton ATPase 16 kDa proteolipid subunit c [K02155]
  ATP5MF (129083852): ATP synthase subunit f, mitochondrial [K02130]
  129084220: ubiquinol-cytochrome c reductase subunit 7 [K00417]
  129084233: F-type H+-transporting ATPase subunit g [K02140]
  129084242: cytochrome c oxidase subunit 6c [K02268]
  ATP6V1C1 (129084258): V-type proton ATPase subunit C 1 [K02148]
  NDUFB9 (129084321): NADH dehydrogenase [ubiquinone] 1 beta subcomplex subunit 9 [K03965]
  129084412: ubiquinol-cytochrome c reductase cytochrome c1 subunit [K00413]
  129084433: cytochrome c [K08738]
  ATP5MC2 (129084810): ATP synthase F(0) complex subunit C2, mitochondrial [K02128]
  129084869: cytochrome c oxidase subunit 7b [K02271]
  PPA2 (129085312): inorganic pyrophosphatase 2, mitochondrial isoform X1 [K01507; EC 3.6.1.1]
  129086072: cytochrome c oxidase subunit 7b [K02271]
  ATP5PD (129086489): ATP synthase subunit d, mitochondrial [K02138]
  ATP6V0A1 (129086936): V-type proton ATPase 116 kDa subunit a 1 isoform X1 [K02154]
  ATP5F1C (129087071): ATP synthase subunit gamma, mitochondrial isoform X1 [K02136]
  129087380: ubiquinol-cytochrome c reductase subunit 9 [K00419]
  ATP6V0A2 (129087389): V-type proton ATPase 116 kDa subunit a 2 isoform X1 [K02154]
  129087477: cytochrome c oxidase subunit 6a [K02266]
  129087602: cytochrome b-c1 complex subunit 1, mitochondrial [K00414]
  129087868: cytochrome c oxidase subunit 7a [K02270]
  ATP6V1H (129088281): V-type proton ATPase subunit H isoform X1 [K02144]
  129088401: cytochrome c oxidase subunit 7c [K02272]
  ATP6V0D2 (129088520): V-type proton ATPase subunit d 2 [K02146]
  129088538: F-type H+-transporting ATPase subunit c [K02128]

## Compounds on the reference map, across all species
H2O; ATP; NAD+; NADH; Oxygen; ADP; Orthophosphate; Diphosphate; Succinate; H+; Fumarate; Triphosphate

## Modules complete in this genome
  NADH dehydrogenase (ubiquinone) Fe-S protein/flavoprotein complex, mitochondria (M00143)
  NADH dehydrogenase (ubiquinone) 1 alpha subcomplex (M00146)
  NADH dehydrogenase (ubiquinone) 1 beta subcomplex (M00147)
  Succinate dehydrogenase (ubiquinone) (M00148)
  V-type ATPase, eukaryotes (M00160)
